One subsystem of EMBL GEMs Actinomyces nasicola KPR 1, a genome-scale metabolic model of Actinomyces nasicola KPR 1: 7 reactions and 2 genes.
The model file names no subsystems; reactions are grouped by the subsystem or pathway that their identifiers have in BiGG, VMH, KEGG or MetaCyc, so a group may be only a fragment of its pathway.

reaction | equation | compartment | EC | gene rule | PMID
Palmitoyl CoA desaturase  n C160CoA   n C161CoA | H+ + NADPH + O2 + Palmitoyl-CoA (n-C16:0CoA) -> 2 H2O + Hexadecenoyl-CoA (n-C16:1CoA) + NADP+ | cytosol | 1.14.19.1 | WP_092561730.1 | -
FAO10 | ATP + 9 CoA + 7 FAD + 8 H2O + 8 NAD+ + Octadecenoate (n-C18:1) -> 9 Acetyl-CoA + AMP + 7 FADH2 + 8 H+ + 8 NADH + Diphosphate | cytosol | - | - | -
Fatty acid synthase  n C120 | Decanoate (n-C10:0) + 3 H+ + Malonyl-CoA + 2 NADPH -> CO2 + CoA + Dodecanoate (n-C12:0) + H2O + 2 NADP+ | cytosol | 2.3.1.85 | - | -
Fatty acid synthase  n C140 | Dodecanoate (n-C12:0) + 3 H+ + Malonyl-CoA + 2 NADPH -> CO2 + CoA + H2O + 2 NADP+ + Tetradecanoate (n-C14:0) | cytosol | 2.3.1.85 | WP_092561324.1 | -
FAS200 | 3 H+ + Malonyl-CoA + 2 NADPH + Octadecanoate (n-C18:0) -> CO2 + CoA + H2O + 2 NADP+ + Arachidic acid | cytosol | - | - | -
PLCD | H2O + Phosphatidyl 1D myo inositol -> 1,2-Diacyl-sn-glycerol (dihexadecanoyl, n-C16:0) + H+ + 1D-myo-Inositol 1-phosphate | cytosol | - | - | -
PLIPA1E160 | H2O + Phosphatidylethanolamine (dihexadecanoyl, n-C16:0) -> 2-Acyl-sn-glycero-3-phosphoethanolamine (n-C16:0) + H+ + Hexadecanoate (n-C16:0) | cytosol | 3.1.1.32 | - | -

Genes: WP_092561730.1, WP_092561324.1

Subsystem: Fatty Acid Metabolism